1,6-anhydro-N-acetylmuramate degradation in Idiomarina tyrosinivorans

Class: Amino-sugar metabolism. Proteins placed by automatic annotation (unreviewed entries).

Member: anhydro-N-acetylmuramic acid kinase (EC 2.7.1.170). Genes: anmK (CWI84_03600, A0A432ZS33)
  1,6-anhydro-N-acetyl-beta-muramate + ATP + H2O = N-acetyl-D-muramate 6-phosphate + ADP + H(+) [RHEA:24952]
